Ago3
Organism: Mus musculus (translated from human by orthology)
Evidence: text mining, prediction, high-throughput screens or automatic expansion of pathway diagrams; not curated as such by hand
Identifier: Q8CJF9
Protein name: Protein argonaute-3

Text-mined or predicted regulation:
E2f4 (Transcription factor E2F4) regulates transcription of Ago3 [PAZAR, DoRothEA confidence D; PMID 21247883]
Esr1 (Estrogen receptor) induces transcription of Ago3 [ExTRI; PMID 18787018]
Transcription factors without a cited paper, each regulates transcription of Ago3: Ctcf, E2f1, Egr1, Ets1, Foxa1, Mitf, Stat1, Tfap2c [PAZAR, DoRothEA confidence D]; Gabpa [ENCODE-proximal]; Gata3 [JASPAR, PAZAR, DoRothEA confidence C]